D-alanine biosynthesis in Legionella worsleiensis

Class: Amino-acid biosynthesis. Proteins placed by automatic annotation (unreviewed entries).

Sub-pathway: D-alanine from L-alanine
Step 1 of 1: alanine racemase (EC 5.1.1.1). Genes: alr (Lwor_2405, A0A0W1A3C2)
  L-alanine = D-alanine [RHEA:20249]
